Streptococcus dysgalactiae subsp. equisimilis MGCS35876
=======================================================

Carbohydrate-active enzymes of this genome, by CAZy family (locus or protein name [GenBank protein]).
Taxonomy ID: 119602
Lineage: cellular organisms; Bacteria; Bacillati; Bacillota; Bacilli; Lactobacillales; Streptococcaceae; Streptococcus; Streptococcus dysgalactiae group; Streptococcus dysgalactiae
Glycoside Hydrolases (GH) in 33 proteins; GlycosylTransferases (GT) in 16 proteins; Polysaccharide Lyases (PL) in 2 proteins; Carbohydrate Esterases (CE) in 2 proteins; Carbohydrate-Binding Modules (CBM) in 8 proteins

GH1
  ABVA86_06690 [XHW51256.1]
  ABVA86_08200 [XHW51543.1]
  ABVA86_03190 [XHW52540.1]
GH2
  ABVA86_08150 [XHW51533.1]
  ABVA86_07280 (UidA) [XHW51364.1]
GH3
  ABVA86_07245 [XHW51357.1]
GH13
  ABVA86_09360 [XHW51751.1]
  ABVA86_10305 (TreC) [XHW51924.1]
  ABVA86_01865 [XHW52301.1]
  ABVA86_01345 (DexB) [XHW52213.1]
  ABVA86_03010 [XHW52507.1]
GH23
  ABVA86_05035 [XHW52886.1]
GH25
  ABVA86_03360 [XHW52574.1]
GH32
  ABVA86_09225 [XHW51724.1]
GH35
  ABVA86_03660 [XHW52628.1]
GH38
  ABVA86_08220 [XHW51547.1]
GH73
  ABVA86_05130 [XHW52903.1]
  ABVA86_09020 [XHW51687.1]
  ABVA86_04325 [XHW52755.1]
  ABVA86_04330 [XHW52756.1]
GH77
  ABVA86_06550 (MalQ) [XHW51230.1]
GH84
  ABVA86_08205 [XHW51544.1]
GH88
  ABVA86_03510 [XHW52601.1]
GH92
  ABVA86_08190 [XHW51541.1]
GH125
  ABVA86_08215 [XHW51546.1]
GH170
  ABVA86_06680 (fragment) [XHW53023.1]
GHnc
  ABVA86_01610 [XHW52262.1]
  ABVA86_10700 [XHW51996.1]
  ABVA86_09185 [XHW51716.1]
GT2
  ABVA86_02980 [XHW52502.1]
  ABVA86_04040 [XHW52698.1]
  ABVA86_04050 [XHW52700.1]
  ABVA86_04025 [XHW52695.1]
GT4
  ABVA86_04065 [XHW52703.1]
  ABVA86_03015 [XHW52508.1]
  ABVA86_04020 (Cps2T) [XHW52694.1]
  ABVA86_03020 [XHW52509.1]
GT5
  ABVA86_03865 (GlgA) [XHW52666.1]
GT28
  ABVA86_07795 [XHW51467.1]
GT35
  ABVA86_06545 (GlgP) [XHW51229.1]
GT51
  ABVA86_10155 (Pbp2A) [XHW51897.1]
  ABVA86_00765 (Pbp1B) [XHW52111.1]
  ABVA86_08500 (Pbp1A) [XHW51588.1]
GT119
  ABVA86_03395 [XHW52581.1]
  ABVA86_03745 [XHW52643.1]
PL12
  ABVA86_03490 [XHW52597.1]
CE4
  ABVA86_07350 [XHW51378.1]
CE9
  ABVA86_08670 (NagA) [XHW51621.1]
CBM34+GH13
  ABVA86_06600 [XHW51240.1]
CBM41+CBM41+CBM48+GH13
  ABVA86_01350 [XHW52214.1]
CBM41+CBM48+GH13
  ABVA86_03845 (PulA) [XHW53010.1]
CBM48+GH13
  ABVA86_03850 (GlgB) [XHW52663.1]
CBM50
  ABVA86_02750 [XHW52465.1]
CBM70+PL8
  ABVA86_03540 [XHW52607.1]